# Pinene, camphor and geraniol degradation - Cobetia sp. AM6
KEGG pathway cobe00907
Organism: Cobetia sp. AM6 (Prokaryotes > Bacteria > other Gammaproteobacteria > Cobetia)
Genes are placed on KEGG's reference pathway by orthology. The organism may not use every step.
Class: Metabolism > Metabolism of terpenoids and polyketides

[Reactions]
* 3-Hydroxy-3-(4-methylpent-3-en-1-yl)glutaryl-CoA => 7-Methyl-3-oxo-6-octenoyl-CoA. 3-Hydroxy-3-(4-methylpent-3-en-1-yl)glutaryl-CoA <=> 7-Methyl-3-oxo-6-octenoyl-CoA + Acetate (R08090, EC 4.1.3.4). Catalysed by hydroxymethylglutaryl-CoA lyase: liuE (CLAM6_25400).
* 7-Methyl-3-oxo-6-octenoyl-CoA => 5-Methylhex-4-enoyl-CoA. 7-Methyl-3-oxo-6-octenoyl-CoA + CoA <=> 5-Methylhex-4-enoyl-CoA + Acetyl-CoA (R08091, EC 2.3.1.16). Catalysed by acetyl-CoA acyltransferase: fadA (CLAM6_06010).
* (2E)-5-Methylhexa-2,4-dienoyl-CoA => 3-Hydroxy-5-methylhex-4-enoyl-CoA. (2E)-5-Methylhexa-2,4-dienoyl-CoA + H2O <=> 3-Hydroxy-5-methylhex-4-enoyl-CoA (R08093, EC 4.2.1.17). Catalysed by 3-hydroxyacyl-CoA dehydrogenase / enoyl-CoA hydratase / 3-hydroxybutyryl-CoA epimerase / enoyl-CoA isomerase: fadB (CLAM6_06000).
* 3-Hydroxy-5-methylhex-4-enoyl-CoA => 5-Methyl-3-oxo-4-hexenoyl-CoA. 3-Hydroxy-5-methylhex-4-enoyl-CoA + NAD+ <=> 5-Methyl-3-oxo-4-hexenoyl-CoA + NADH + H+ (R08094, EC 1.1.1.35). Catalysed by 3-hydroxyacyl-CoA dehydrogenase / enoyl-CoA hydratase / 3-hydroxybutyryl-CoA epimerase / enoyl-CoA isomerase: fadB.
* 5-Methyl-3-oxo-4-hexenoyl-CoA => 3-Methylcrotonyl-CoA. 5-Methyl-3-oxo-4-hexenoyl-CoA + CoA <=> 3-Methylcrotonyl-CoA + Acetyl-CoA (R08095, EC 2.3.1.16). Catalysed by acetyl-CoA acyltransferase: fadA.
* cis-2-Methyl-5-isopropylhexa-2,5-dienoyl-CoA => 3-Hydroxy-2,6-dimethyl-5-methylene-heptanoyl-CoA. cis-2-Methyl-5-isopropylhexa-2,5-dienoyl-CoA + H2O <=> 3-Hydroxy-2,6-dimethyl-5-methylene-heptanoyl-CoA (R06411, EC 4.2.1.17). Catalysed by 3-hydroxyacyl-CoA dehydrogenase / enoyl-CoA hydratase / 3-hydroxybutyryl-CoA epimerase / enoyl-CoA isomerase: fadB.
* trans-2-Methyl-5-isopropylhexa-2,5-dienoyl-CoA => 3-Hydroxy-2,6-dimethyl-5-methylene-heptanoyl-CoA. trans-2-Methyl-5-isopropylhexa-2,5-dienoyl-CoA + H2O <=> 3-Hydroxy-2,6-dimethyl-5-methylene-heptanoyl-CoA (R06412, EC 4.2.1.17). Catalysed by 3-hydroxyacyl-CoA dehydrogenase / enoyl-CoA hydratase / 3-hydroxybutyryl-CoA epimerase / enoyl-CoA isomerase: fadB.
